TRNA-queuosine biosynthesis in Fischerella major NIES-592

Class: tRNA modification. Proteins placed by automatic annotation (unreviewed entries).

Member: preQ1 synthase (EC 1.7.1.13). Genes: queF (NIES592_20310, A0A1U7GUS3)
  7-aminomethyl-7-carbaguanine + 2 NADP(+) = 7-cyano-7-carbaguanine + 2 NADPH + 3 H(+) [RHEA:13409]
Member: tRNA-guanosine(34) preQ1 transglycosylase (EC 2.4.2.29). Genes: tgt (NIES592_01690, A0A1U7H555)
  7-aminomethyl-7-carbaguanine + guanosine(34) in tRNA = 7-aminomethyl-7-carbaguanosine(34) in tRNA + guanine [RHEA:24104]
Member: S-adenosylmethionine:tRNA ribosyltransferase-isomerase (EC 2.4.99.17). Genes: queA (NIES592_02145, A0A1U7H583)
  7-aminomethyl-7-carbaguanosine(34) in tRNA + S-adenosyl-L-methionine = epoxyqueuosine(34) in tRNA + adenine + L-methionine + 2 H(+) [RHEA:32155]
Member: epoxyqueuosine reductase (EC 1.17.99.6). Genes: queG (NIES592_02645, A0A1U7H5M5)
  epoxyqueuosine(34) in tRNA + AH2 = queuosine(34) in tRNA + A + H2O [RHEA:32159]
